A KEGG organism pathway
Organism: Rhodoluna sp. KAS3 (Prokaryotes > Bacteria > Actinomycetota > Rhodoluna)
Genes are placed on KEGG's reference pathway by orthology. The organism may not use every step.
Only part of this genome's gene assignments is listed here.

Reactions
  Glycerol => sn-Glycerol 3-phosphate. ATP + Glycerol <=> ADP + sn-Glycerol 3-phosphate (R00847, EC 2.7.1.30). Catalysed by glycerol kinase: glpK (RKAS3_10180).
  Digalactosyl-diacylglycerol => 1,2-Diacyl-3-beta-D-galactosyl-sn-glycerol. Digalactosyl-diacylglycerol + H2O <=> 1,2-Diacyl-3-beta-D-galactosyl-sn-glycerol + D-Galactose (R04470, EC 3.2.1.22). Catalysed by alpha-galactosidase: galA_1 (RKAS3_03980), galA_2 (RKAS3_08780).

The pathway described above: Glycerolipid metabolism - Rhodoluna sp. KAS3
KEGG pathway rhok00561
Class: Metabolism > Lipid metabolism
